Organism: Punica granatum
Source: MapMan bin assignment (PLAZA 5.0)

Factor (2):
PGR044G1070, PGR044G2398

Factor (1):
PGR083G0814

Factor (3):
PGR042G0545, PGR044G2555, PGR102G2777

MapMan bin: Chromatin organisation > nucleosome remodeling > other chromatin remodeling activities > SSO1653-like group
Identifier: 12.4.8.2
Parent bin: Chromatin organisation > nucleosome remodeling > other chromatin remodeling activities
Child terms with annotated genes: Chromatin organisation > nucleosome remodeling > other chromatin remodeling activities > SSO1653-like group > chromatin remodeling factor (SHPRH) (2); Chromatin organisation > nucleosome remodeling > other chromatin remodeling activities > SSO1653-like group > chromatin remodeling factor (Mot1) (1); Chromatin organisation > nucleosome remodeling > other chromatin remodeling activities > SSO1653-like group > chromatin remodeling factor (ERCC6) (3)
